Organism: Dichotomicrobium thermohalophilum. Proteins placed by automatic annotation (unreviewed entries).

Sub-pathway: FAD from FMN
Step 1 of 1: FAD synthase (EC 2.7.7.2); riboflavin kinase (EC 2.7.1.26). Genes: BXY53_1770 (A0A397QF35)
  FMN + ATP + H(+) = FAD + diphosphate [RHEA:17237]
  riboflavin + ATP = FMN + ADP + H(+) [RHEA:14357]

Pathway: FAD biosynthesis (cofactor biosynthesis) in Dichotomicrobium thermohalophilum.
